Pathway: Fructose and mannose metabolism - Treponema socranskii subsp. buccale
KEGG pathway tsk00051
Organism: Treponema socranskii subsp. buccale (Prokaryotes > Bacteria > Spirochaetota > Treponema)
Projected from a reference pathway through KEGG orthologs, so not all of it need apply to this organism.
Class: Metabolism > Carbohydrate metabolism

GDP-Man biosynthesis, Man => GDP-Man (module M01015, partly present)
Step 1: D-Mannose => D-Mannose 6-phosphate. ATP + D-Mannose <=> ADP + D-Mannose 6-phosphate (R01326, EC 2.7.1.1). Catalysed by hexokinase: HRI97_02590.
Step 2: D-Mannose 6-phosphate <=> D-Mannose 1-phosphate. Reaction R01818. No gene is listed for this step.
Step 3: D-Mannose 1-phosphate => GDP-mannose. GTP + D-Mannose 1-phosphate <=> Diphosphate + GDP-mannose (R00885, EC 2.7.7.13). Catalysed by mannose-1-phosphate guanylyltransferase: HRI97_02365.

Further reactions
* D-Fructose 6-phosphate <=> D-Mannose 6-phosphate. D-Mannose 6-phosphate <=> D-Fructose 6-phosphate (R00772, EC 5.3.1.8). Catalysed by mannose-6-phosphate isomerase: HRI97_03110.
* D-Fructose => D-Fructose 6-phosphate. ATP + D-Fructose <=> ADP + D-Fructose 6-phosphate (R00760, EC 2.7.1.1, 2.7.1.4). Catalysed by hexokinase: HRI97_02590; fructokinase: HRI97_10025.
* D-Fructose 6-phosphate => D-Fructose 1,6-bisphosphate. ATP + D-Fructose 6-phosphate <=> ADP + D-Fructose 1,6-bisphosphate (R00756, EC 2.7.1.11). Catalysed by 6-phosphofructokinase 1: HRI97_01175.
* D-Fructose 1,6-bisphosphate <=> D-Glyceraldehyde 3-phosphate. D-Fructose 1,6-bisphosphate <=> Glycerone phosphate + D-Glyceraldehyde 3-phosphate (R01068, EC 4.1.2.13). Catalysed by fructose-bisphosphate aldolase, class II: fba (HRI97_04665), HRI97_07610.
* D-Glyceraldehyde 3-phosphate <=> Glycerone phosphate (R01015, EC 5.3.1.1). Catalysed by triosephosphate isomerase (TIM): HRI97_07355.
* D-Fructose 1-phosphate <=> Glycerone phosphate + D-Glyceraldehyde (R02568, EC 4.1.2.13). Catalysed by fructose-bisphosphate aldolase, class II: fba, HRI97_07610.
* L-Rhamnose <=> L-Rhamnulose (R02437, EC 5.3.1.14). Catalysed by L-rhamnose isomerase: HRI97_03530.
* L-Rhamnulose 1-phosphate => (S)-Lactaldehyde + Glycerone phosphate. L-Rhamnulose 1-phosphate <=> Glycerone phosphate + (S)-Lactaldehyde (R02263, EC 4.1.2.19). Catalysed by rhamnulose-1-phosphate aldolase: rhaD (HRI97_03485).
* Sorbitol 6-phosphate <=> Sorbose 1-phosphate. Sorbitol 6-phosphate + NADP+ <=> Sorbose 1-phosphate + NADPH + H+ (R03234, EC 1.1.1.-). Catalysed by L-sorbose 1-phosphate reductase: HRI97_08725.
* L-Fuculose 1-phosphate => (S)-Lactaldehyde + Glycerone phosphate. L-Fuculose 1-phosphate <=> Glycerone phosphate + (S)-Lactaldehyde (R02262, EC 4.1.2.17). Catalysed by L-fuculose-phosphate aldolase: HRI97_04245.
* D-Allose 6-phosphate <=> D-Allulose 6-phosphate (R09030, EC 5.3.1.6). Catalysed by ribose 5-phosphate isomerase B: HRI97_00585, rpiB (HRI97_07140).
* D-Allulose 6-phosphate <=> D-Fructose 6-phosphate (R09031, EC 5.1.3.-). Catalysed by D-allulose-6-phosphate 3-epimerase: HRI97_07120.

Compounds on the reference map, across all species
D-Fructose 6-phosphate; D-Fructose; GDP-mannose; Glycerone phosphate; D-Glyceraldehyde 3-phosphate; D-Mannose; (S)-Lactate; L-Sorbose; alpha-D-Glucose; D-Mannose 6-phosphate; GDP-L-fucose; D-Fructose 1,6-bisphosphate; Mannitol; (S)-Lactaldehyde; Mannan; L-Rhamnose; D-Glyceraldehyde; D-Mannose 1-phosphate; D-Mannitol 1-phosphate; beta-D-Fructose 2,6-bisphosphate; D-Sorbitol; L-Rhamnulose; GDP-D-mannuronate; L-Fucose; D-Fructose 1-phosphate; Sorbitol 6-phosphate; L-Fuculose 1-phosphate; L-Rhamnulose 1-phosphate; GDP-4-dehydro-6-deoxy-D-mannose; Fructan; D-Allose; L-Fuconate; L-Fuculose; (Alginate)n; L-Rhamnonate; L-Rhamnofuranose; 1,4-beta-D-Mannan; Sorbose 1-phosphate; D-Allose 6-phosphate; GDP-6-deoxy-D-talose; L-Fucose 1-phosphate; L-Rhamnono-1,4-lactone; GDP-6-deoxy-D-mannose; beta-D-Fructose 2-phosphate; 2-Dehydro-3-deoxy-L-fuconate; 2-Dehydro-3-deoxy-L-rhamnonate; (beta-D-Mannuronate)n; Oligouronide with 4-deoxy-alpha-L-erythro-hex-4-enopyranuronosyl group; ADP-mannose; 2-(alpha-D-Mannosyl)-3-phosphoglycerate; 2-O-(alpha-D-Mannosyl)-D-glycerate; L-Fucono-1,5-lactone; D-Allulose 6-phosphate; 2,4-Diketo-3-deoxy-L-fuconate; beta-L-Fucopyranose

Related pathways
* Glycolysis / Gluconeogenesis; Galactose metabolism; Ascorbate and aldarate metabolism; Amino sugar and nucleotide sugar metabolism; Pyruvate metabolism
